EMBL GEMs Nocardiopsis alkaliphila YIM 80379, a genome-scale metabolic model of Nocardiopsis alkaliphila YIM 80379: subsystems with one or two reactions
The model file names no subsystems; reactions are grouped by the subsystem or pathway that their identifiers have in BiGG, VMH, KEGG or MetaCyc, so a group may be only a fragment of its pathway.

1 2 Propanediol Catabolism
- (R)-Propane-1,2-diol -> H2O + Propanal in the cytosol. R Propane 1 2 diol dehydratase, no gene assigned.

Ubiquinone and other terpenoid-quinone biosynthesis
- 2-Oxoglutarate + H+ + Isochorismate -> 2-Succinyl-6-hydroxy-2,4-cyclohexadiene-1-carboxylate + CO2 + Pyruvate in the cytosol. 2 succinyl 6 hydroxy 2 4 cyclohexadiene 1 carboxylate synthase (EC 2.2.1.9, 2.5.1.64, 4.1.1.71), encoded by WP_017602452.1.

Benzoate degradation
- Coenzyme A + 3-Oxoadipyl-CoA -> Acetyl-CoA + Succinyl-CoA in the cytosol. 3-oxoadipyl-CoA thiolase (EC 2.3.1.174), encoded by WP_017602488.1 or WP_017602928.1.

Urea cycle and metabolism of amino groups
- 4-Aminobutanal + H2O + Nicotinamide adenine dinucleotide phosphate -> 4-Aminobutanoate + 2 H+ + Nicotinamide adenine dinucleotide phosphate - reduced in the cytosol. 4-Aminobutyraldehyde:NAD+ oxidoreductase (EC 1.2.1.3), encoded by WP_017603711.1.

Aminosugars metabolism
- N-Acetyl-D-glucosamine 6-phosphate <-> N-Acetyl-D-glucosamine 1-phosphate in the cytosol. Phosphoacetylglucosamine mutase (EC 5.4.2.3), encoded by WP_017603912.1.

Propanoate metabolism
- ATP + Coenzyme A + Propionate (n-C3:0) -> AMP + Propanoyl-CoA + Diphosphate in the cytosol. Acetyl-CoA synthase (propionate) (EC 6.2.1.17), encoded by WP_017605905.1 or WP_026117808.1.
- ATP + Bicarbonate + Propanoyl-CoA -> ADP + H+ + (S)-Methylmalonyl-CoA + Phosphate in the cytosol. Propionyl-CoA carboxylase (EC 6.4.1.3), encoded by (WP_017602977.1 and WP_017605869.1) or (WP_017602977.1 and WP_017605916.1) or (WP_017603469.1 and WP_017605869.1).

Nucleotides and nucleic acids
- ATP + Deoxycytidine -> ADP + DCMP + H+ in the cytosol. Deoxycytidine kinase (EC 2.7.1.145, 2.7.1.213, 2.7.1.74), no gene assigned.
- 2 H2O + O2 + Urate -> Allantoin + CO2 + Hydrogen peroxide in the cytosol. Uricase (EC 1.7.3.3), encoded by WP_017605127.1.

Nucleotides
- DAMP + DATP <-> 2 DADP in the cytosol. Adenylate kinase (d form), encoded by WP_033303350.1.
- ATP + H+ + Sulfate -> Adenosine 5'-phosphosulfate + Diphosphate in the cytosol. Sulfate adenylyltransferase (EC 2.7.7.4), encoded by WP_017603426.1 and WP_026117398.1.

Purine synthesis
- Adenosine + GTP -> AMP + GDP + H+ in the cytosol. Adenosine kinase, encoded by WP_017606990.1.
- Adenosine + DGTP -> AMP + DGDP + H+ in the cytosol. Adenosine kinase, encoded by WP_017606990.1.

Thiamine metabolism
- 5-amino-1-(5-phospho-D-ribosyl)imidazole + 2 H+ -> 4-Amino-5-hydroxymethyl-2-methylpyrimidine + Glycolaldehyde + Phosphate in the cytosol. 4 amino 5 hydroxymethyl 2 methylpyrimidine synthetase, encoded by WP_083903444.1.

IMP Biosynthesis
- 5-amino-1-(5-phospho-D-ribosyl)imidazole + CO2 <-> 5-amino-1-(5-phospho-D-ribosyl)imidazole-4-carboxylate + H+ in the cytosol. Phosphoribosylaminoimidazole carboxylase (EC 4.1.1.21), encoded by (WP_017603515.1 and WP_026117595.1) or (WP_017603515.1 and WP_051045957.1).

Glycerolipid metabolism
- D-Glyceraldehyde + H+ + Nicotinamide adenine dinucleotide phosphate - reduced -> Glycerol + Nicotinamide adenine dinucleotide phosphate in the cytosol. Alcohol dehydrogenase  glycerol  NADP (EC 1.1.1.72), encoded by WP_017604367.1.
- D-Glyceraldehyde + H2O + Nicotinamide adenine dinucleotide -> (R)-Glycerate + 2 H+ + Nicotinamide adenine dinucleotide - reduced in the cytosol. D-Glyceraldehyde dehydrogenase (EC 1.2.1.3), encoded by WP_017603711.1 or WP_017605901.1 or WP_083903341.1.

Tryptophan metabolism
- H2O + Nicotinamide adenine dinucleotide + Indole 3 acetaldehyde -> 2 H+ + Nicotinamide adenine dinucleotide - reduced + Indole 3 acetate in the cytosol. Aldehyde dehydrogenase (indole-3-acetaldehyde, NAD) (EC 1.2.1.3), encoded by WP_083903341.1.
- 2-Oxoglutarate + L-Tryptophan <-> L-Glutamate + Indolepyruvate in the cytosol. Tryptophan transaminase (EC 2.6.1.27), encoded by WP_017604346.1 or WP_017604769.1 or WP_083903354.1.

Ubiquinone Biosynthesis
- 2-Demethylmenaquinone 8 + S-Adenosyl-L-methionine + H+ -> S-Adenosyl-L-homocysteine + Menaquinol 8 in the cytosol. S-adenosylmethione:2-demthylmenaquinone methyltransferase (menaquinone 8), encoded by WP_017603822.1.

Glycine, serine and threonine metabolism
- Betaine aldehyde + H2O + Nicotinamide adenine dinucleotide -> Glycine betaine + 2 H+ + Nicotinamide adenine dinucleotide - reduced in the cytosol. Betaine-aldehyde dehydrogenase (EC 1.2.1.8), encoded by WP_017606749.1 or WP_017606884.1.
- Glycine + H+ + Lipoylprotein -> CO2 + S Aminomethyldihydrolipoylprotein in the cytosol. Glycine-cleavage complex (EC 1.4.4.2), encoded by WP_026117645.1.

Alternate Carbon and Nitrogen source, Amines and Polyamines Metabolism
- Betaine aldehyde + H2O + Nicotinamide adenine dinucleotide phosphate -> Glycine betaine + 2 H+ + Nicotinamide adenine dinucleotide phosphate - reduced in the cytosol. Betaine-aldehyde dehydrogenase (EC 1.2.1.8), encoded by WP_017606749.1.

Starch and sucrose metabolism
- H2O + Cellobiose -> 2 D-Glucose in the cytosol. Beta-glucosidase (EC 3.2.1.74), encoded by WP_017604828.1 or WP_017606556.1.
- H2O + Maltose -> 2 D-Glucose in the cytosol. Alpha glucosidase (EC 3.2.1.20), encoded by WP_017605101.1 or WP_017605242.1.

Cellulose Metabolism
- H2O + Cellulose (n=4 repeating units) -> 2 Cellobiose in the cytosol. Celluase, no gene assigned.
- 2 H2O + Cellulose (n=6 repeating units) -> 3 Cellobiose in the cytosol. Celluase, no gene assigned.

Other Amino Acid Metabolism
- Choline + Nicotinamide adenine dinucleotide -> Betaine aldehyde + H+ + Nicotinamide adenine dinucleotide - reduced in the cytosol. Choline dehydrogenase (EC 1.1.1.1), encoded by WP_017606885.1 or WP_026117549.1.

Methanogenesis
- H2O + 2 Ferredoxin (oxidized) 2[4Fe-4S] + Carbon monoxide -> CO2 + 2 H+ + 2 Ferredoxin (reduced) 2[4Fe-4S] in the cytosol. CODH2r, encoded by WP_017606033.1 and WP_017606034.1 and WP_017606035.1.

Secondary transporters
- 2-Dehydro-3-deoxy-D-gluconate [extracellular space] + H+ [extracellular space] <-> 2-Dehydro-3-deoxy-D-gluconate [cytosol] + H+ [cytosol]. 2-dehydro-3-deoxy-D-gluconate transport via proton symport, reversible, no gene assigned.
- H+ [extracellular space] + D-Sorbitol [extracellular space] -> H+ [cytosol] + D-Sorbitol [cytosol]. D sorbitol transport in via proton symport, no gene assigned.

Folate biosynthesis
- Dihydroneopterin -> Glycolaldehyde + 2 Amino 4 hydroxy 6 hydroxymethyl 7 8 dihydropteridine in the cytosol. Dihydroneopterin aldolase, no gene assigned.

UTP/CTP de novo Synthesis
- (S)-Dihydroorotate + Menaquinone 6 <-> Orotate + Menaquinol 6 in the cytosol. DHORD3 (EC 1.3.3.1), encoded by WP_017605187.1.

Phenylacetyl-CoA pathway
- Coenzyme A + 2 H2O + 1,2-Dihydroxy-1,2-dihydrophenylacetyl-CoA -> (3S)-3-Hydroxyadipyl-CoA + Acetyl-CoA + H+ + H2 in the cytosol. 1,2-Dihydroxy-1,2-dihydrophenylacetyl-CoA Hydratase/Isomerase/Ketothiolase complex, encoded by WP_017602488.1 and WP_017602491.1 and WP_017604001.1.

Riboflavin metabolism
- GTP + 3 H2O -> Formate + 2 H+ + Diphosphate + 2 5 Diamino 6 hydroxy 4 5 phosphoribosylamino pyrimidine in the cytosol. GTP cyclohydrolase II, encoded by WP_017604558.1.
- H+ + H2O + 2 5 Diamino 6 hydroxy 4 5 phosphoribosylamino pyrimidine -> 5-Amino-6-(5'-phosphoribosylamino)uracil + Ammonium in the cytosol. Diaminohydroxyphosphoribosylaminopyrimidine deaminase, no gene assigned.

Energy Metabolism
- Flavin adenine dinucleotide reduced + Menaquinone 8 -> Flavin adenine dinucleotide oxidized + Menaquinol 8 in the cytosol. Menaquinone:FAD oxidoreductase, encoded by WP_017603070.1 and WP_017605452.1 and WP_017605453.1.
- Flavin adenine dinucleotide reduced + 2 Nicotinamide adenine dinucleotide + Ferredoxin (reduced form 4:2) <-> Flavin adenine dinucleotide oxidized + 2 Nicotinamide adenine dinucleotide - reduced + Ferredoxin (oxidized form 4:2) in the cytosol. NAD:FAD oxidoreductase, encoded by WP_017605452.1 and WP_017605453.1.

Methane metabolism
- Formate + Nicotinamide adenine dinucleotide -> CO2 + Nicotinamide adenine dinucleotide - reduced in the cytosol. Formate dehydrogenase (EC 1.2.1.2), encoded by WP_033303834.1 and WP_051045927.1.

Respiratory chain
- Nicotinamide adenine dinucleotide phosphate + Reduced ferredoxin <-> H+ + Nicotinamide adenine dinucleotide phosphate - reduced + Oxidized ferredoxin in the cytosol. FRDO (EC 1.18.1.2), encoded by WP_017603848.1 and WP_017603849.1.

One carbon pool by folate
- 5,6,7,8-Tetrahydrofolate + S Aminomethyldihydrolipoylprotein -> 5,10-Methylenetetrahydrofolate + Ammonium + Dihydrolipolprotein in the cytosol. Glycine cleavage complex (EC 2.1.2.10), encoded by WP_017605744.1 or (WP_017605743.1 and WP_017605744.1).

Glucan Metabolism
- 3 H2O + Beta-1,3/1,4-glucan (Barley, n=4, Glc beta1->3,4 Glc) -> 4 D-Glucose in the cytosol. Glucan hydrolysis by beta-1,4- and beta-1,3 glucosidase, encoded by WP_017604828.1 or WP_017606295.1 or WP_017606556.1.
- 5 H2O + Beta-1,3/1,4-glucan (Barley, n=6, Glc beta1->3,4 Glc) -> 6 D-Glucose in the cytosol. Glucan hydrolysis by beta-1,4- and beta-1,3 glucosidase, encoded by WP_017604828.1 or WP_017606295.1 or WP_017606556.1.

Glyoxylate and dicarboxylate metabolism
- Glycolate + O2 -> Glyoxylate + Hydrogen peroxide in the cytosol. Glycolate oxidase (EC 1.1.3.15), encoded by WP_017602706.1.
- Glyoxylate + H2O + Nicotinamide adenine dinucleotide -> 2 H+ + Nicotinamide adenine dinucleotide - reduced + Oxalate in the cytosol. Glyoxylate oxidase, encoded by WP_017603711.1 or WP_017605901.1.

Glyoxylate Metabolism
- ATP + (R)-Glycerate -> 3-Phospho-D-glycerate + ADP + H+ in the cytosol. Glycerate kinase (EC 2.7.1.31), encoded by WP_017603618.1.

Purine metabolism
- Guanosine + H2O -> Guanine + D-Ribose in the cytosol. Gnnuc (EC 3.2.2.8), encoded by WP_017603113.1.
- ATP + IDP -> ADP + ITP in the cytosol. Nucleoside diphosphate kinase  ATPIDP (EC 2.7.4.6), encoded by WP_017606685.1.

Glutathione metabolism
- 2 Reduced glutathione + Hydrogen peroxide -> Oxidized glutathione + 2 H2O in the cytosol. Glutathione peridoxase (EC 1.11.1.9), encoded by WP_017603410.1.

Butanoate metabolism
- CO2 + H2O <-> H+ + Bicarbonate in the cytosol. HCO3 equilibration reaction (EC 4.2.1.1), encoded by WP_017605282.1 or WP_017606073.1 (can also be spontaneous).

Terpenoid backbone biosynthesis
- Hydroxymethylglutaryl CoA -> Acetoacetate + Acetyl-CoA in the cytosol. Hydroxymethylglutaryl-CoA lyase (EC 4.1.3.4), encoded by WP_017604441.1.

Fatty acid elongation
- Acetyl-CoA + 20 H+ + 7 Malonyl-CoA + 14 Nicotinamide adenine dinucleotide phosphate - reduced -> 7 CO2 + 8 Coenzyme A + 6 H2O + Hexadecanoate (n-C16:0) + 14 Nicotinamide adenine dinucleotide phosphate in the cytosol. B-ketoacyl synthetase (palmitate, n-C16:0) (EC 2.3.1.85), encoded by WP_017605224.1 and WP_017606260.1.

Channel-type facilitator
- Potassium [cytosol] + H+ [extracellular space] -> H+ [cytosol] + Potassium [extracellular space]. Potassium transport out via proton antiport, encoded by WP_017603713.1 or WP_017603717.1 or WP_017603718.1 or WP_033303283.1.
- Nitrite [cytosol] -> Nitrite [extracellular space]. Nitrite transport, extracellular, encoded by WP_017602789.1.

Laminarine Metabolism
- H2O + Laminaribiose -> 2 D-Glucose in the cytosol. Laminaribiase, encoded by WP_017604828.1 or WP_017606556.1.
- 14 H2O + Laminarin (n=30 repeat units, beta -1,3 glc) -> 15 Laminaribiose in the extracellular space. Laminarinase (extracellular), encoded by WP_017606295.1.

Inositol phosphate metabolism
- D-Glucose 6-phosphate -> 1D-myo-Inositol 1-phosphate in the cytosol. Myo Inositol 1 phosphate synthase (EC 5.5.1.4), encoded by WP_017604047.1 or WP_017604508.1.

Sugar Metabolism
- Maltoheptaose -> Maltooligosyltrehalose in the cytosol. MOTS, encoded by WP_026117309.1.
- H2O + Maltooligosyltrehalose -> Maltopentaose + Trehalose in the cytosol. MOTH, encoded by WP_017602908.1.

NAD Metabolism
- ATP + Deamino-NAD+ + L-Glutamine + H2O -> AMP + L-Glutamate + H+ + Nicotinamide adenine dinucleotide + Diphosphate in the cytosol. Nicotinate-mononucleotide adenylyltransferase (EC 6.3.5.1), encoded by WP_017604233.1.

Nicotinate and nicotinamide metabolism
- H+ + Nicotinate + 5-Phospho-alpha-D-ribose 1-diphosphate -> Nicotinate D-ribonucleotide + Diphosphate in the cytosol. NAPRTase (EC 2.4.2.11), encoded by WP_017606410.1.

Other
- H+ + Ammonia <-> Ammonium in the cytosol. Ammomnium proton dissociation, spontaneous (no gene).

Biomass and maintenance functions
- ATP + H2O -> ADP + H+ + Phosphate in the cytosol. Nucleoside-triphosphatase (ATP) (EC 3.6.4.9), encoded by WP_017603069.1 or WP_017603589.1 or WP_083903457.1.
- ATP + H2O -> ADP + H+ + Phosphate in the cytosol. ATP maintenance requirement (EC 3.6.1.15, 3.6.1.3, 3.6.1.5), spontaneous (no gene).

Gluconeogenesis
- H+ + Pyruvate + Lipoamide -> CO2 + S-Acetyldihydrolipoamide in the cytosol. Pyruvate dehydrogenase (lipoamide) (EC 1.2.4.1), encoded by WP_017606723.1 or (WP_017604004.1 and WP_017606460.1).
- Coenzyme A + S-Acetyldihydrolipoamide <-> Acetyl-CoA + Dihydrolipoamide in the cytosol. Pyruvate dehydrogenase (dihydrolipoamide) reversible (EC 2.3.1.12), encoded by WP_017604003.1.

Phenylalanine metabolism
- H2 + O2 + Phenylacetyl-CoA -> 1,2-Dihydroxy-1,2-dihydrophenylacetyl-CoA in the cytosol. Phenylacetyl-CoA oxygenase/reductase, encoded by WP_017602492.1 and WP_017602493.1 and WP_017602494.1 and WP_017602495.1 and WP_017602496.1.

Respiration
- ATP + Diphosphate -> ADP + Inorganic triphosphate in the cytosol. Polyphosphate kinase, encoded by WP_083903408.1.

CoA Biosynthesis
- D-4'-Phosphopantothenate + ATP + L-Cysteine -> N-((R)-4-Phosphopantothenoyl)-L-cysteine + AMP + H+ + Diphosphate in the cytosol. 4'-Phosphopantothenate:L-cysteine ligase (EC 6.3.2.5), encoded by WP_026117846.1.

Vitamin B6 metabolism
- O2 + Pyridoxine -> Hydrogen peroxide + Pyridoxal in the cytosol. Pyridoxine oxidase (EC 1.4.3.5), encoded by WP_017603290.1.

Pyridoxine Metabolism
- 2 Hydrogen peroxide + Pyridoxamine -> 2 H2O + Ammonium + 0.5 O2 + Pyridoxal in the cytosol. Pyridoxal oxidase (EC 1.4.3.5), encoded by WP_017603290.1.

Alternate Carbon source
- H2O + Raffinose -> D-Fructose + Melibiose in the periplasm. Raffinose hydrolase (EC 3.2.1.26), no gene assigned.

Pentose and glucuronate interconversions
- ATP + D-Ribulose -> ADP + H+ + D-Ribulose 5-phosphate in the cytosol. RBK Dr (EC 2.7.1.16, 2.7.1.47), encoded by WP_033302790.1.

Cofactor Metabolism
- Isochorismate + Succinic semialdehyde -> 2-Succinyl-6-hydroxy-2,4-cyclohexadiene-1-carboxylate + Pyruvate in the cytosol. SHCHCS, encoded by WP_017602452.1.
- Fe2+ + Sirohydrochlorin 2 -> 2 H+ + Siroheme in the cytosol. SHCHF2, encoded by WP_033304453.1.

Oxidoreduction of electron transfer metabolites
- H+ + Nicotinamide adenine dinucleotide phosphate - reduced + Succinyl-CoA <-> Coenzyme A + Nicotinamide adenine dinucleotide phosphate + Succinic semialdehyde in the cytosol. Succinyl-coA reductase (NADPH) (EC 1.2.1.76), encoded by WP_017604096.1.

Cofactor and Prosthetic Group Metabolism
- Hydrogen peroxide + Reduced thioredoxin -> 2 H2O + Oxidized thioredoxin in the cytosol. Hydrogen peroxide reductase (thioredoxin) (EC 1.11.1.16), encoded by WP_017603410.1 or (WP_017603813.1 and WP_017605729.1) or (WP_017604034.1 and WP_017605729.1) or (WP_017605729.1 and WP_017606869.1).